Organism: Caenorhabditis elegans

Inferred computationally, by protein orthology, from the curated human pathway; names of forms and residue numbers follow that pathway's proteins.

Steps (the source gives no order):

(1) ERK1/2/5 activate RSK1/2/3
Inputs: 6 ATP + Ribosomal protein S6 kinase
Outputs: Phospho-Ribosomal protein S6 kinase + 6 ADP
Takes place in: nucleoplasm
Catalyst: p-ERK1/2/5 dimers, protein serine/threonine kinase activity (EC 2.7.11.-)
Where:
  Ribosomal protein S6 kinase = any of RPS6KA1 (rskn-1), Homologues of RPS6KA2, RPS6KA3 (rskn-1)
  Homologues of RPS6KA2 = any of RPS6KA2 (F28C10.3), RPS6KA2 (rskn-1)
  Phospho-Ribosomal protein S6 kinase = any of p-4S,T359,T573-RPS6KA1 (rskn-1), Homologues of p-4S,T356,T570-RPS6KA2, p-4S,T231,T365-RPS6KA3 (rskn-1)
  p-4S,T359,T573-RPS6KA1 (rskn-1): with O-phospho-L-serine at 221, O-phospho-L-serine at 363, O-phospho-L-serine at 380, O-phospho-L-serine at 732, O-phospho-L-threonine at 359, O-phospho-L-threonine at 573
  Homologues of p-4S,T356,T570-RPS6KA2 = any of p-4S,T356,T570-RPS6KA2 (F28C10.3), p-4S,T356,T570-RPS6KA2 (rskn-1)
  p-4S,T356,T570-RPS6KA2 (F28C10.3): with O-phospho-L-serine at 218, O-phospho-L-serine at 360, O-phospho-L-serine at 377, O-phospho-L-serine at 730, O-phospho-L-threonine at 356, O-phospho-L-threonine at 570
  p-4S,T356,T570-RPS6KA2 (rskn-1): with O-phospho-L-serine at 218, O-phospho-L-serine at 360, O-phospho-L-serine at 377, O-phospho-L-serine at 730, O-phospho-L-threonine at 356, O-phospho-L-threonine at 570
  p-4S,T231,T365-RPS6KA3 (rskn-1): with O-phospho-L-serine at 227, O-phospho-L-serine at 369, O-phospho-L-serine at 386, O-phospho-L-serine at 715, O-phospho-L-threonine at 231, O-phospho-L-threonine at 365
  p-ERK1/2/5 dimers = any of p-Y185,Y187 MAPK1 dimer, p-T202, Y204 MAPK3 dimer, p-T1218, Y220 MAPK7 dimer
  p-Y185,Y187 MAPK1 dimer = complex of 2 p-T185,Y187-MAPK1 (mpk-1)
  p-T185,Y187-MAPK1 (mpk-1): with O-phospho-L-threonine at 185, O4'-phospho-L-tyrosine at 187
  p-T202, Y204 MAPK3 dimer = complex of 2 p-T202,Y204-MAPK3 (mpk-1)
  p-T202,Y204-MAPK3 (mpk-1): with O-phospho-L-threonine at 202, O4'-phospho-L-tyrosine at 204
  p-T1218, Y220 MAPK7 dimer = complex of 2 p-T218,Y221-MAPK7 (mpk-2)
  p-T218,Y221-MAPK7 (mpk-2): with O-phospho-L-threonine at 219, O4'-phospho-L-tyrosine at 221
Evidence (PubMed): 16626623, 12832467
Follows, from another pathway: p-T,Y MAPK dimers translocate to nucleus; ERK5 translocates to the nucleus; Phosphorylated MAPKs translocate into the nucleus
Leads on, in another pathway, to: RSK1/2/3 phosphorylates CREB at Serine 119

(2) MAPK3 (ERK1) and MAPK1 (ERK2) phosphorylate CEBPB
Inputs: ATP + Homologues of CEBPB
Outputs: ADP + Homologues of p-T235-CEBPB
Takes place in: nucleoplasm
Catalyst: p-T,Y MAPK dimers, protein serine/threonine kinase activity (EC 2.7.11.-)
Where:
  Homologues of CEBPB = any of zip-5, zip-2
  Homologues of p-T235-CEBPB = any of phospho-zip-5 {O-phospho-L-threonine at 235}, phospho-zip-2 {O-phospho-L-threonine at 235}
  p-T,Y MAPK dimers = any of p-T202, Y204 MAPK3 dimer, p-Y185,Y187 MAPK1 dimer
Evidence (PubMed): 8384717
Follows, from another pathway: Phosphorylated MAPKs translocate into the nucleus

(3) CEBPB homodimerization
Inputs: 2 Homologues of p-T235, S321-CEBPB
Outputs: p-T235,S321-CEBPB homodimer
Takes place in: nucleoplasm
Where:
  Homologues of p-T235, S321-CEBPB = any of phospho-zip-5 {O-phospho-L-threonine at 235, O-phospho-L-serine at 321}, phospho-zip-2 {O-phospho-L-threonine at 235, O-phospho-L-serine at 321}
  p-T235,S321-CEBPB homodimer = complex of 2 Homologues of p-T235, S321-CEBPB
Evidence (PubMed): 20351173, 20452968

Participating genes (6): F28C10.3, mpk-1, mpk-2, rskn-1, zip-2, zip-5

Name of the pathway: Senescence-Associated Secretory Phenotype (SASP)
Reactome R-CEL-2559582

Parent pathway: Cellular Senescence

Evidence (PubMed): 19597488, 8384717, 20351173, 20818427, 18411265, 18555777, 22178396, 18267069, 11114305, 21979375, 8234276, 8688489, 19805069, 19053174, 21686281, 23770676, 8617720, 18555778, 19218920